Aminoacyl-tRNA biosynthesis - Acinetobacter thermotolerans
KEGG pathway atv00970
Organism: Acinetobacter thermotolerans (Prokaryotes > Bacteria > other Gammaproteobacteria > Acinetobacter)
The steps and any description are KEGG's general ones. This genome's genes are matched to them by orthology.
Only part of this genome's gene assignments is listed here.
Class: Genetic Information Processing > Translation

Reactions:
L-Tyrosine => L-Tyrosyl-tRNA(Tyr). ATP + L-Tyrosine + tRNA(Tyr) <=> AMP + Diphosphate + L-Tyrosyl-tRNA(Tyr) (R02918, EC 6.1.1.1). Catalysed by tyrosyl-tRNA synthetase: tyrS (ABEF79_16040).
L-Alanine => L-Alanyl-tRNA. ATP + L-Alanine + tRNA(Ala) <=> AMP + Diphosphate + L-Alanyl-tRNA (R03038, EC 6.1.1.7). Catalysed by alanyl-tRNA synthetase: alaS (ABEF79_05385).
L-Arginine => L-Arginyl-tRNA(Arg). ATP + L-Arginine + tRNA(Arg) <=> AMP + Diphosphate + L-Arginyl-tRNA(Arg) (R03646, EC 6.1.1.19). Catalysed by arginyl-tRNA synthetase: argS (ABEF79_00405).
L-Asparaginyl-tRNA(Asn) => L-Aspartyl-tRNA(Asn). L-Asparaginyl-tRNA(Asn) + L-Glutamate + Orthophosphate + ADP <=> L-Aspartyl-tRNA(Asn) + L-Glutamine + ATP + H2O (R04212, EC 6.3.5.6). Catalysed by aspartyl-tRNA(Asn)/glutamyl-tRNA(Gln) amidotransferase subunit A: gatA (ABEF79_11835); aspartyl-tRNA(Asn)/glutamyl-tRNA(Gln) amidotransferase subunit B: gatB (ABEF79_11840); aspartyl-tRNA(Asn)/glutamyl-tRNA(Gln) amidotransferase subunit C: gatC (ABEF79_11830).
L-Cysteine => L-Cysteinyl-tRNA(Cys). ATP + L-Cysteine + tRNA(Cys) <=> AMP + Diphosphate + L-Cysteinyl-tRNA(Cys) (R03650, EC 6.1.1.16). Catalysed by cysteinyl-tRNA synthetase: cysS (ABEF79_09580).
Glutaminyl-tRNA => L-Glutamyl-tRNA(Gln). Glutaminyl-tRNA + L-Glutamate + Orthophosphate + ADP <=> L-Glutamyl-tRNA(Gln) + L-Glutamine + ATP + H2O (R03905, EC 6.3.5.7). Catalysed by aspartyl-tRNA(Asn)/glutamyl-tRNA(Gln) amidotransferase subunit A: gatA; aspartyl-tRNA(Asn)/glutamyl-tRNA(Gln) amidotransferase subunit B: gatB; aspartyl-tRNA(Asn)/glutamyl-tRNA(Gln) amidotransferase subunit C: gatC.
Glycine => Glycyl-tRNA(Gly). ATP + Glycine + tRNA(Gly) <=> AMP + Diphosphate + Glycyl-tRNA(Gly) (R03654, EC 6.1.1.14). Catalysed by glycyl-tRNA synthetase alpha chain: glyQ (ABEF79_01775); glycyl-tRNA synthetase beta chain: glyS (ABEF79_01770).
L-Histidine => L-Histidyl-tRNA(His). ATP + L-Histidine + tRNA(His) <=> AMP + Diphosphate + L-Histidyl-tRNA(His) (R03655, EC 6.1.1.21). Catalysed by histidyl-tRNA synthetase: hisS (ABEF79_02565).
L-Isoleucine => L-Isoleucyl-tRNA(Ile). ATP + L-Isoleucine + tRNA(Ile) <=> AMP + Diphosphate + L-Isoleucyl-tRNA(Ile) (R03656, EC 6.1.1.5). Catalysed by isoleucyl-tRNA synthetase: ileS (ABEF79_00170).
L-Leucine => L-Leucyl-tRNA. ATP + L-Leucine + tRNA(Leu) <=> AMP + Diphosphate + L-Leucyl-tRNA (R03657, EC 6.1.1.4). Catalysed by leucyl-tRNA synthetase: leuS (ABEF79_02450).
L-Lysine => L-Lysyl-tRNA. ATP + L-Lysine + tRNA(Lys) <=> AMP + Diphosphate + L-Lysyl-tRNA (R03658, EC 6.1.1.6). Catalysed by lysyl-tRNA synthetase, class II: lysS (ABEF79_11535).
L-Methionine => L-Methionyl-tRNA. ATP + L-Methionine + tRNA(Met) <=> AMP + Diphosphate + L-Methionyl-tRNA (R03659, EC 6.1.1.10). Catalysed by methionyl-tRNA synthetase: metG (ABEF79_03610).
L-Methionyl-tRNA + 10-Formyltetrahydrofolate <=> Tetrahydrofolate + N-Formylmethionyl-tRNA (R03940, EC 2.1.2.9). Catalysed by methionyl-tRNA formyltransferase: fmt (ABEF79_15925).
L-Phenylalanine => L-Phenylalanyl-tRNA(Phe). ATP + L-Phenylalanine + tRNA(Phe) <=> AMP + Diphosphate + L-Phenylalanyl-tRNA(Phe) (R03660, EC 6.1.1.20). Catalysed by phenylalanyl-tRNA synthetase alpha chain: pheS (ABEF79_02845); phenylalanyl-tRNA synthetase beta chain: pheT (ABEF79_02850).
L-Serine => L-Seryl-tRNA(Ser). ATP + L-Serine + tRNA(Ser) <=> AMP + Diphosphate + L-Seryl-tRNA(Ser) (R03662, EC 6.1.1.11). Catalysed by seryl-tRNA synthetase: serS (ABEF79_03985).
L-Threonine => L-Threonyl-tRNA(Thr). ATP + L-Threonine + tRNA(Thr) <=> AMP + Diphosphate + L-Threonyl-tRNA(Thr) (R03663, EC 6.1.1.3). Catalysed by threonyl-tRNA synthetase: thrS (ABEF79_02765).
L-Tryptophan => L-Tryptophanyl-tRNA(Trp). ATP + L-Tryptophan + tRNA(Trp) <=> AMP + Diphosphate + L-Tryptophanyl-tRNA(Trp) (R03664, EC 6.1.1.2). Catalysed by tryptophanyl-tRNA synthetase: trpS (ABEF79_11525).
L-Aspartate => L-Aspartyl-tRNA(Asp). tRNA(Asp) + L-Aspartate + ATP <=> L-Aspartyl-tRNA(Asp) + Diphosphate + AMP (R05577, EC 6.1.1.12). Catalysed by aspartyl-tRNA synthetase: aspS (ABEF79_02730).
L-Glutamate => L-Glutamyl-tRNA(Glu). tRNA(Glu) + L-Glutamate + ATP <=> L-Glutamyl-tRNA(Glu) + Diphosphate + AMP (R05578, EC 6.1.1.17). Catalysed by glutamyl-tRNA synthetase: gltX (ABEF79_14245).
L-Serine => L-Seryl-tRNA(Sec). ATP + L-Serine + tRNA(Sec) <=> AMP + Diphosphate + L-Seryl-tRNA(Sec) (R08218, EC 6.1.1.11). Catalysed by seryl-tRNA synthetase: serS.

Other genes on the map:
ABEF79_10700: tRNA-Asn [K14220]
ABEF79_03745: tRNA-Asp [K14221]
ABEF79_03760: tRNA-Asp [K14221]
ABEF79_16025: tRNA-Ile [K14227]
ABEF79_12685: tRNA-Pro [K14232]
